Peptidoglycan biosynthesis in Chryseobacterium polytrichastri

Class: Cell wall biogenesis. Proteins placed by automatic annotation (unreviewed entries).

Member: D-alanine--D-alanine ligase (EC 6.3.2.4). Genes: ddl (SAMN05444267_101866, A0A1M7AWL0)
  2 D-alanine + ATP = D-alanyl-D-alanine + ADP + phosphate + H(+) [RHEA:11224]
Member: UDP-N-acetylmuramate dehydrogenase (EC 1.3.1.98). Genes: murB (SAMN05444267_102868, A0A1M7ELE0)
  UDP-N-acetyl-alpha-D-muramate + NADP(+) = UDP-N-acetyl-3-O-(1-carboxyvinyl)-alpha-D-glucosamine + NADPH + H(+) [RHEA:12248]
Member: glutamate racemase (EC 5.1.1.3). Genes: murI (SAMN05444267_101861, A0A1M7AVM9)
  L-glutamate = D-glutamate [RHEA:12813]
Member: UDP-N-acetylmuramoyl-L-alanine--D-glutamate ligase (EC 6.3.2.9). Genes: murD (SAMN05444267_101545, A0A1M6ZD77)
  UDP-N-acetyl-alpha-D-muramoyl-L-alanine + D-glutamate + ATP = UDP-N-acetyl-alpha-D-muramoyl-L-alanyl-D-glutamate + ADP + phosphate + H(+) [RHEA:16429]
Member: UDP-N-acetylglucosamine 1-carboxyvinyltransferase (EC 2.5.1.7). Genes: murA (SAMN05444267_10753, A0A1M7KXI6)
  phosphoenolpyruvate + UDP-N-acetyl-alpha-D-glucosamine = UDP-N-acetyl-3-O-(1-carboxyvinyl)-alpha-D-glucosamine + phosphate [RHEA:18681]
Member: UDP-N-acetylmuramate--L-alanine ligase (EC 6.3.2.8). Genes: murC (SAMN05444267_101548, A0A1M6ZD34)
  UDP-N-acetyl-alpha-D-muramate + L-alanine + ATP = UDP-N-acetyl-alpha-D-muramoyl-L-alanine + ADP + phosphate + H(+) [RHEA:23372]
Member: UDP-N-acetylmuramoyl-L-alanyl-D-glutamate--2,6-diaminopimelate ligase (EC 6.3.2.13). Genes: murE (SAMN05444267_101543, A0A1M6ZCQ6)
  UDP-N-acetyl-alpha-D-muramoyl-L-alanyl-D-glutamate + meso-2,6-diaminopimelate + ATP = UDP-N-acetyl-alpha-D-muramoyl-L-alanyl-gamma-D-glutamyl-meso-2,6-diaminopimelate + ADP + phosphate + H(+) [RHEA:23676]
Member: peptidoglycan glycosyltransferase (EC 2.4.99.28). Genes: mtgA (SAMN05444267_1016106, A0A1M7A2N5)
  [GlcNAc-(1->4)-Mur2Ac(oyl-L-Ala-gamma-D-Glu-L-Lys-D-Ala-D-Ala)](n)-di-trans,octa-cis-undecaprenyl diphosphate + beta-D-GlcNAc-(1->4)-Mur2Ac(oyl-L-Ala-gamma-D-Glu-L-Lys-D-Ala-D-Ala)-di-trans,octa-cis-undecaprenyl diphosphate = [GlcNAc-(1->4)-Mur2Ac(oyl-L-Ala-gamma-D-Glu-L-Lys-D-Ala-D-Ala)](n+1)-di-trans,octa-cis-undecaprenyl diphosphate + di-trans,octa-cis-undecaprenyl diphosphate + H(+) [RHEA:23708]
Member: UDP-N-acetylmuramoyl-tripeptide--D-alanyl-D-alanine ligase (EC 6.3.2.10). Genes: murF (SAMN05444267_102426, A0A1M7D840)
  D-alanyl-D-alanine + UDP-N-acetyl-alpha-D-muramoyl-L-alanyl-gamma-D-glutamyl-meso-2,6-diaminopimelate + ATP = UDP-N-acetyl-alpha-D-muramoyl-L-alanyl-gamma-D-glutamyl-meso-2,6-diaminopimeloyl-D-alanyl-D-alanine + ADP + phosphate + H(+) [RHEA:28374]
Member: phospho-N-acetylmuramoyl-pentapeptide-transferase (EC 2.7.8.13). Genes: mraY (SAMN05444267_101544, A0A1M6ZD49)
  UDP-N-acetyl-alpha-D-muramoyl-L-alanyl-gamma-D-glutamyl-meso-2,6-diaminopimeloyl-D-alanyl-D-alanine + di-trans,octa-cis-undecaprenyl phosphate = di-trans,octa-cis-undecaprenyl diphospho-N-acetyl-alpha-D-muramoyl-L-alanyl-D-glutamyl-meso-2,6-diaminopimeloyl-D-alanyl-D-alanine + UMP [RHEA:28386]
Member: undecaprenyldiphospho-muramoylpentapeptide beta-N-acetylglucosaminyltransferase (EC 2.4.1.227). Genes: murG (SAMN05444267_101547, A0A1M6ZD67)
  di-trans,octa-cis-undecaprenyl diphospho-N-acetyl-alpha-D-muramoyl-L-alanyl-D-glutamyl-meso-2,6-diaminopimeloyl-D-alanyl-D-alanine + UDP-N-acetyl-alpha-D-glucosamine = di-trans,octa-cis-undecaprenyl diphospho-[N-acetyl-alpha-D-glucosaminyl-(1->4)]-N-acetyl-alpha-D-muramoyl-L-alanyl-D-glutamyl-meso-2,6-diaminopimeloyl-D-alanyl-D-alanine + UDP + H(+) [RHEA:31227]
Other members. Genes: SAMN05444267_102673 (A0A1M7E1Z3)
